Gut microbiome atlas model msp_0643: Pentose and glucuronate interconversions
Organism: unclassified Clostridiales 5 (metagenomic species pangenome msp_0643)
15 reactions.
The model file names no subsystems; reactions are grouped by the subsystem or pathway that their identifiers have in BiGG, VMH, KEGG or MetaCyc, so a group may be only a fragment of its pathway.

1. 2,5-dioxopentanoate:NADP+ 5-oxidoreductase (rxn00196), EC 1.2.1.26
   H2O + NADP + 2,5-Dioxopentanoate -> NADPH + 2-Oxoglutarate + 2 H+  (cytosol)

2. UDPglucose:NAD+ oxidoreductase (rxn00211), EC 1.1.1.22
   H2O + 2 NAD + UDP-glucose -> 2 NADH + 3 H+ + UDPglucuronate  (cytosol)

3. D-xylose:NAD+ 1-oxidoreductase (rxn01041), EC 1.1.1.175, 1.1.1.121
   NAD + Xylose <-> NADH + H+ + D-Xylonolactone  (cytosol)

4. D-xylose:NADP+ 1-oxidoreductase (rxn01042), EC 1.1.1.179
   NADP + Xylose <-> NADPH + H+ + D-Xylonolactone  (cytosol)

5. ATP:D-ribulose 5-phosphotransferase (rxn01114), EC 2.7.1.16, 2.7.1.47
   ATP + D-Ribulose -> ADP + D-Ribulose5-phosphate  (cytosol)

6. D-Altronate hydro-lyase (rxn01122), EC 4.2.1.7
   D-Altronate -> H2O + 2-keto-3-deoxygluconate  (cytosol)

7. 2-Dehydro-3-deoxy-D-gluconate:NAD+ 5-oxidoreductase (rxn01124), EC 1.1.1.125, 1.1.1.127
   NADH + H+ + 2,5-Diketo-3-deoxy-D-gluconate -> NAD + 2-keto-3-deoxygluconate  (cytosol)

8. ATP:D-xylulose 5-phosphotransferase (rxn01199), EC 2.7.1.17
   ATP + D-Lyxulose -> ADP + D-Xylulose5-phosphate  (cytosol)

9. L-ribulose-5-phosphate 4-epimerase (rxn04082), EC 5.1.3.4
   L-ribulose-5-phosphate <-> D-Xylulose5-phosphate  (cytosol)

10. L-Xylulose 1-phosphate lactaldehyde-lyase (rxn01308), EC 4.1.2.19
   L-Xylulose 1-phosphate -> Glycerone-phosphate + Glycolaldehyde  (cytosol)

11. Xylitol:NAD+ 2-oxidoreductase (D-xylulose-forming) (rxn01385), EC 1.1.1.9
   NADH + H+ + D-Lyxulose -> NAD + Xylitol  (cytosol)

12. ATP:L-xylulose 5-phosphotransferase (rxn01389), EC 2.7.1.53
   ATP + L-Lyxulose -> ADP + L-Xylulose 5-phosphate  (cytosol)

13. L-ribulose-5-phosphate 3-epimerase (rxn02321), EC 5.1.3.22, 5.-.-.-
   L-ribulose-5-phosphate <-> L-Xylulose 5-phosphate  (cytosol)

14. ATP:L-ribulose 5-phosphotransferase (rxn01763), EC 2.7.1.16
   ATP + L-Ribulose -> ADP + L-ribulose-5-phosphate  (cytosol)

15. ATP:3-dehydro-L-gulonate 6-phosphotransferase (rxn04930), EC 2.7.1.53
   ATP + 3-Dehydro-L-gulonate -> ADP + 3-keto-L-gulonate-6-phosphate  (cytosol)